A KEGG organism pathway
Organism: Beijerinckiaceae bacterium RH AL1 (Prokaryotes > Bacteria > Alphaproteobacteria > unclassified Beijerinckiaceae)
Genes are placed on KEGG's reference pathway by orthology. The organism may not use every step.

Reactions
5-Oxoproline => L-Glutamate. ATP + 5-Oxoproline + 2 H2O <=> ADP + Orthophosphate + L-Glutamate (R00251, EC 3.5.2.9). Catalysed by 5-oxoprolinase (ATP-hydrolysing) subunit A: RHAL1_03306; 5-oxoprolinase (ATP-hydrolysing) subunit C: RHAL1_03308.
Glutathione => Cys-Gly + L-Glutamate. Glutathione + H2O <=> Cys-Gly + L-Glutamate (R00494, EC 3.4.19.13). Catalysed by gamma-glutamyltranspeptidase / glutathione hydrolase: ggt (RHAL1_03536).
Glutathione + L-Amino acid => (5-L-Glutamyl)-L-amino acid + Cys-Gly. Glutathione + L-Amino acid <=> Cys-Gly + (5-L-Glutamyl)-L-amino acid (R01262, EC 2.3.2.2). Catalysed by gamma-glutamyltranspeptidase / glutathione hydrolase: ggt.
R-S-Glutathione => R-S-Cysteinylglycine + L-Glutamate. R-S-Glutathione + H2O <=> R-S-Cysteinylglycine + L-Glutamate (R03916, EC 2.3.2.2). Catalysed by gamma-glutamyltranspeptidase / glutathione hydrolase: ggt.
Glutathione <=> Cys-Gly + 5-Oxoproline (R11861, EC 4.3.2.7). Catalysed by glutathione-specific gamma-glutamylcyclotransferase: RHAL1_00466.

This pathway is Glutathione metabolism - Beijerinckiaceae bacterium RH AL1.
KEGG pathway bbar00480
Class: Metabolism > Metabolism of other amino acids

Modules complete in this genome
Glutathione biosynthesis, glutamate => glutathione (M00118)
